A KEGG organism pathway
Organism: Sideroxydans lithotrophicus (Prokaryotes > Bacteria > Betaproteobacteria > Sideroxydans)
Projected from a reference pathway through KEGG orthologs, so not all of it need apply to this organism.

Genes
* Slit_0599: flagellar hook-basal body complex subunit FliE [K02408]
* Slit_0598: flagellar M-ring protein FliF [K02409]
* Slit_0597: flagellar motor switch protein FliG [K02410]
* Slit_0596: Flagellar assembly protein FliH/Type III secretion system HrpE [K02411]
* Slit_0595: flagellar protein export ATPase FliI [K02412; EC 7.4.2.8]
* Slit_0594: flagellar export protein FliJ [K02413]
* Slit_0593: flagellar hook-length control protein [K02414]
* Slit_0592: flagellar basal body-associated protein FliL [K02415]
* Slit_0591: flagellar motor switch protein FliM [K02416]
* Slit_0590: flagellar motor switch protein FliN [K02417]
* Slit_0589: flagellar biosynthetic protein FliO [K02418]
* Slit_0588: flagellar biosynthetic protein FliP [K02419]
* Slit_0587: flagellar biosynthetic protein FliQ [K02420]
* Slit_0586: flagellar biosynthetic protein FliR [K02421]
* Slit_0556: flagellar biosynthesis protein FlhA [K02400]
* Slit_0555: flagellar biosynthetic protein FlhB [K02401]
* Slit_0564: flagella basal body P-ring formation protein FlgA [K02386]
* Slit_0565: flagellar basal-body rod protein FlgB [K02387]
* Slit_0566: flagellar basal-body rod protein FlgC [K02388]
* Slit_0567: flagellar hook capping protein [K02389]
* Slit_0568: fagellar hook-basal body protein [K02390]
* Slit_0569: flagellar basal-body rod protein FlgF [K02391]
* Slit_0570: flagellar basal-body rod protein FlgG [K02392]
* Slit_0571: flagellar L-ring protein [K02393]
* Slit_0572: flagellar P-ring protein [K02394]
* Slit_0573: flagellar rod assembly protein/muramidase FlgJ [K02395]
* Slit_0574: flagellar hook-associated protein FlgK [K02396]
* Slit_0575: flagellar hook-associated protein 3 [K02397]
* Slit_0620: flagellin domain protein [K02406]
* Slit_0618: flagellar hook-associated 2 domain protein [K02407]
* Slit_0617: flagellar protein FliS [K02422]
* Slit_0616: flagellar export chaperone [K02423]
* Slit_0542: MotA/TolQ/ExbB proton channel [K02556]
* Slit_0560: MotA/TolQ/ExbB proton channel [K02556]
* Slit_0543: OmpA/MotB domain protein [K02557]
* Slit_0561: OmpA/MotB domain protein [K02557]
* Slit_0563: anti-sigma-28 factor, FlgM [K02398]
* Slit_0562: FlgN family protein [K02399]
* Slit_2444: RNA polymerase, sigma 70 subunit, RpoD [K03086]
* Slit_0540: flagellar transcriptional activator [K02403]
* Slit_0541: flagellar transcriptional activator FlhC [K02402]
* Slit_0436: RNA polymerase, sigma 54 subunit, RpoN [K03092]
* Slit_0559: RNA polymerase, sigma 28 subunit, FliA/WhiG [K02405]

This pathway is Flagellar assembly - Sideroxydans lithotrophicus.
KEGG pathway slt02040
Class: Cellular Processes > Cell motility
